# Proximal tubule bicarbonate reclamation - Rhinolophus ferrumequinum (greater horseshoe bat)
KEGG pathway rfq04964
Organism: Rhinolophus ferrumequinum (greater horseshoe bat) (Eukaryotes > Animals > Mammals > Chiroptera)
The steps and any description are KEGG's general ones. This genome's genes are matched to them by orthology.
Class: Organismal Systems > Excretory system

One of the major tasks of the renal proximal tubule (PT) is to secrete acid into the tubule lumen, thereby reabsorbing approximately 80% of the filtered bicarbonate (HCO3(-)), as well as generating "new HCO3(-)" for regulating blood pH. In the tubular lumen, filtered HCO3(-) combines with H(+) in a reaction catalyzed by CA IV. The CO2 thus produced rapidly diffuses into the tubular cells and is combined with water to produce intracellular H(+) and HCO3(-), catalyzed by soluble cytoplasmic CA II. HCO3(-) is then cotransported with Na(+) into blood via the NBC-1. The intracellular H(+) produced by CA II is secreted into the tubular lumen predominantly via the NHE-3. The PT creates the "new HCO3(-)" by taking glutamine and metabolizing it to two molecules each of NH4(+) and HCO3(-). The NH4(+) is excreted into the tubular lumen, and the HCO3(-) , which is "new HCO3(-) ," is returned to the blood, where it replaces the HCO3(-) lost earlier in the titration of nonvolatile acids.

## Genes
- MDH1 (117032940): malate dehydrogenase, cytoplasmic [K00025; EC 1.1.1.37]
- 117026142: glutamate dehydrogenase 1, mitochondrial-like [K00261; EC 1.4.1.3]
- GLUD1 (117036448): glutamate dehydrogenase 1, mitochondrial isoform X1 [K00261; EC 1.4.1.3]
- GLS (117025726): glutaminase kidney isoform, mitochondrial isoform X1 [K01425; EC 3.5.1.2]
- GLS2 (117028480): glutaminase liver isoform, mitochondrial isoform X1 [K01425; EC 3.5.1.2]
- FXYD2 (117030253): sodium/potassium-transporting ATPase subunit gamma-like isoform X1 [K01538]
- ATP1A1 (117014324): sodium/potassium-transporting ATPase subunit alpha-1 [K01539; EC 7.2.2.13]
- 117014362: sodium/potassium-transporting ATPase subunit alpha-2 isoform X1 [K01539; EC 7.2.2.13]
- ATP1A3 (117035060): sodium/potassium-transporting ATPase subunit alpha-3 [K01539; EC 7.2.2.13]
- ATP1B2 (117013437): sodium/potassium-transporting ATPase subunit beta-2 [K01540]
- ATP1B1 (117015117): sodium/potassium-transporting ATPase subunit beta-1 [K01540]
- ATP1B4 (117035942): protein ATP1B4 [K01540]
- ATP1B3 (117037170): sodium/potassium-transporting ATPase subunit beta-3 [K01540]
- PCK1 (117016071): phosphoenolpyruvate carboxykinase, cytosolic [GTP] [K01596; EC 4.1.1.32]
- PCK2 (117022899): phosphoenolpyruvate carboxykinase [GTP], mitochondrial [K01596; EC 4.1.1.32]
- AQP1 (117012376): aquaporin-1 [K09864]
- SLC9A3 (117024892): solute carrier family 9 (sodium/hydrogen exchanger), member 3 [K12040]
- SLC4A4 (117022149): solute carrier family 4 (sodium bicarbonate cotransporter), member 4 [K13575]
- SLC38A3 (117037002): solute carrier family 38 (sodium-coupled neutral amino acid transporter), member 3 [K13576]
- SLC25A10 (117013843): solute carrier family 25 (mitochondrial dicarboxylate transporter), member 10 [K13577]
- CA2 (117033930): carbonic anhydrase 2 [K18245; EC 4.2.1.1]
- CA4 (117012626): carbonic anhydrase 4 [K18246; EC 4.2.1.1]
